One subsystem of EMBL GEMs Devosia lucknowensis L15, a genome-scale metabolic model of Devosia lucknowensis L15: 10 reactions and 15 genes.
The model file names no subsystems; reactions are grouped by the subsystem or pathway that their identifiers have in BiGG, VMH, KEGG or MetaCyc, so a group may be only a fragment of its pathway.

1. Alanyl aminopeptidase (cys-gly), EC 3.4.13.18
   Cys-Gly + H2O → L-Cysteine + Glycine  (cytosol)
   Genes: WP_086468582.1 or WP_086468948.1

2. Cysteine Desulfhydrase, EC 4.4.1.8
   L-Cysteine + H2O → Hydrogen sulfide + Ammonium + Pyruvate  (cytosol)
   Genes: WP_086469246.1

3. Cysteine synthase, EC 2.5.1.65
   O-Acetyl-L-serine + Hydrogen sulfide → Acetate + L-Cysteine + H+  (cytosol)
   Genes: WP_086469254.1

4. Sulfate adenyltransferase, EC 2.7.7.4
   ATP + GTP + H2O + Sulfate → Adenosine 5'-phosphosulfate + GDP + Phosphate + Diphosphate  (cytosol)
   Genes: WP_086469618.1

5. Adenylyl-sulfate kinase, EC 2.7.1.25
   Adenosine 5'-phosphosulfate + ATP → ADP + H+ + 3'-Phosphoadenylyl sulfate  (cytosol)

6. Phosphoadenylyl-sulfate reductase (thioredoxin), EC 1.8.4.8
   3'-Phosphoadenylyl sulfate + Reduced thioredoxin → 2 H+ + Adenosine 3',5'-bisphosphate + Sulfite + Oxidized thioredoxin  (cytosol)
   Genes: WP_086469838.1 or WP_086471999.1

7. 3',5'-bisphosphate nucleotidase, EC 3.1.3.7
   H2O + Adenosine 3',5'-bisphosphate → AMP + Phosphate  (cytosol)
   Genes: WP_086468990.1 or WP_086469277.1

8. Phosphoadenylyl-sulfate reductase (glutaredoxin), EC 1.8.4.8
   Glutaredoxin (reduced) + 3'-Phosphoadenylyl sulfate → Glutaredoxin (oxidized) + 2 H+ + Adenosine 3',5'-bisphosphate + Sulfite  (cytosol)
   Genes: WP_086469773.1 or WP_086471920.1

9. Serine O-acetyltransferase, EC 2.3.1.30
   Acetyl-CoA + L-Serine ⇌ O-Acetyl-L-serine + Coenzyme A  (cytosol)
   Genes: WP_086469313.1 or WP_086469728.1 or WP_086471195.1

10. O-acetyl-L-serine sulfhydrylase, EC 2.5.1.47
   O-Acetyl-L-serine + Thiosulfate → Acetate + S-Sulfo-L-cysteine  (cytosol)
   Genes: WP_086470928.1

Subsystem: Cysteine Metabolism